Plant polysaccharide degradation in Enterobacter cloacae ERR2221117
Subsystem of AGORA2 Enterobacter cloacae ERR2221117, a genome-scale metabolic model of Enterobacter cloacae ERR2221117, version 2.01. It holds 4 reactions and 1 gene.

1. a-galactosidase (melibiose), EC 3.2.1.22
   Water + Melibiose → D-Galactose + D-glucose  (cytosol)
   Genes: ERR2221117.contigs.RAST.CDS.2435

2. a-galactosidase (stachyose), EC 3.2.1.22
   Water + Stachyose ⇌ D-Galactose + Raffinose  (cytosol)
   Genes: ERR2221117.contigs.RAST.CDS.2435

3. Raffinose galactohydrolase, EC 3.2.1.22
   Water + Raffinose → D-Galactose + Sucrose  (cytosol)
   Genes: ERR2221117.contigs.RAST.CDS.2435

4. sucrose hydrolyzing enzyme, EC 3.2.1.26
   Water + Sucrose → D-Fructose + D-glucose  (cytosol)